Pathway: Mycolic acid biosynthesis - Staphylococcus nepalensis
KEGG pathway snl00074
Organism: Staphylococcus nepalensis (Prokaryotes > Bacteria > Bacilli > Staphylococcus)
Derived from the reference map by orthology, which does not show that the pathway is active here.
Class: Metabolism > Lipid metabolism

Reactions:
- Malonyl-CoA + Acyl-carrier protein => Malonyl-[acyl-carrier protein]. Malonyl-CoA + Acyl-carrier protein <=> CoA + Malonyl-[acyl-carrier protein] (R01626, EC 2.3.1.39). Catalysed by [acyl-carrier-protein] S-malonyltransferase: BJD96_08525.
- Apo-[acyl-carrier protein] => Acyl-carrier protein. CoA + Apo-[acyl-carrier protein] <=> Adenosine 3',5'-bisphosphate + Acyl-carrier protein (R01625, EC 2.7.8.7). Catalysed by holo-[acyl-carrier protein] synthase: BJD96_04410.
